ADP-L-glycero-beta-D-manno-heptose biosynthesis in Psychrosphaera haliotis

Class: Nucleotide-sugar biosynthesis. Proteins placed by automatic annotation (unreviewed entries).

Sub-pathway: ADP-L-glycero-beta-D-manno-heptose from D-glycero-beta-D-manno-heptose 7-phosphate
Step 1 of 4: D-glycero-beta-D-manno-heptose-7-phosphate kinase (EC 2.7.1.167); D-glycero-beta-D-manno-heptose 1-phosphate adenylyltransferase (EC 2.7.7.70). Genes: hldE (GNP35_14000, A0A6N8FEA0)
  D-glycero-beta-D-manno-heptose 7-phosphate + ATP = D-glycero-beta-D-manno-heptose 1,7-bisphosphate + ADP + H(+) [RHEA:27473]
  D-glycero-beta-D-manno-heptose 1-phosphate + ATP + H(+) = ADP-D-glycero-beta-D-manno-heptose + diphosphate [RHEA:27465]
